Organism: Emergomyces africanus. Proteins placed by automatic annotation (unreviewed entries).

Sub-pathway: L-ornithine and urea from L-arginine
Step 1 of 1: arginase (EC 3.5.3.1). Genes: ACJ72_04405 (A0A1B7NWX4)
  L-arginine + H2O = urea + L-ornithine [RHEA:20569]

Pathway: urea cycle (nitrogen metabolism) in Emergomyces africanus.
